# Carotenoid biosynthesis - Rhodoferax ferrireducens
KEGG pathway rfr00906
Organism: Rhodoferax ferrireducens (Prokaryotes > Bacteria > Betaproteobacteria > Rhodoferax)
Projected from a reference pathway through KEGG orthologs, so not all of it need apply to this organism.
Class: Metabolism > Metabolism of terpenoids and polyketides

Reactions:
Geranylgeranyl diphosphate => Prephytoene diphosphate. 2 Geranylgeranyl diphosphate <=> Diphosphate + Prephytoene diphosphate (R02065, EC 2.5.1.32). Catalysed by 15-cis-phytoene synthase: Rfer_1549.
Prephytoene diphosphate => 15-cis-Phytoene. Prephytoene diphosphate <=> Diphosphate + 15-cis-Phytoene (R04218, EC 2.5.1.32). Catalysed by 15-cis-phytoene synthase: Rfer_1549.
Prephytoene diphosphate => 15-cis-Phytoene. Prephytoene diphosphate <=> all-trans-Phytoene + Diphosphate (R07270, EC 2.5.1.32). Catalysed by 15-cis-phytoene synthase: Rfer_1549.

Compounds on the reference map, across all species:
Geranylgeranyl diphosphate; trans,trans-Farnesyl diphosphate; beta-Carotene; Prephytoene diphosphate; Presqualene diphosphate; all-trans-Phytoene; all-trans-Phytofluene; 15-cis-Phytoene; all-trans-zeta-Carotene; all-trans-Neurosporene; Lycopene; alpha-Carotene; beta-Zeacarotene; gamma-Carotene; Abscisate; Zeaxanthin; Antheraxanthin; Astaxanthin; Canthaxanthin; Capsanthin; Capsorubin; delta-Carotene; Zeinoxanthin; beta-Cryptoxanthin; Echinenone; Lutein; Neoxanthin; Neurosporaxanthin; Torulene; Violaxanthin; Strigol; Phaseic acid; 9'-cis-Neoxanthin; 9-cis-Violaxanthin; Xanthoxin; Xanthoxic acid; Abscisic aldehyde; Abscisic alcohol; 8'-Hydroxyabscisate; 9,9'-dicis-zeta-Carotene; 7,9,7',9'-tetracis-Lycopene; 1'-Hydroxy-gamma-carotene; 1'-Hydroxytorulene; 1'-Hydroxy-gamma-carotene glucoside; 1'-Hydroxy-gamma-carotene glucoside ester; 3,4-Dehydrolycopene; 3,4-Dehydrorhodopin; Anhydrorhodovibrin; Rhodovibrin; Hydroxyspirilloxanthin; Spirilloxanthin; 2-Ketospirilloxanthin; 2,2'-Diketospirilloxanthin; 3,4-Dihydroanhydrorhodovibrin; 3',4'-Dihydrorhodovibrin; 3,4,3',4'-Tetrahydrospirilloxanthin; Chloroxanthin; 3,4-Dihydrospheroidene; Demethylspheroidene; Spheroidene; Hydroxyspheroidene; Spheroidenone; Hydroxyspheroidenone; Chlorobactene; Hydroxychlorobactene; Hydroxychlorobactene glucoside; Hydroxychlorobactene glucoside ester; (2'S)-Deoxymyxol 2'-(2,4-di-O-methyl-alpha-L-fucoside); (3R,2'S)-Myxol 2'-(2,4-di-O-methyl-alpha-L-fucoside); (2'S)-Deoxymyxol 2'-alpha-L-fucoside; (3R,2'S)-Myxol 2'-alpha-L-fucoside; (3S,2'S)-4-Ketomyxol 2'-alpha-L-fucoside; Isorenieratene; 3'-Hydroxyechinenone; 3-Hydroxyechinenone; Phoenicoxanthin; Adonixanthin; Zeaxanthin diglucoside; Abscisic acid glucose ester; Dihydrophaseic acid; alpha-Cryptoxanthin; Thermocryptoxanthin; Thermozeaxanthin; Thermobiszeaxanthin; 4,4'-Diapophytoene; 4,4'-Diaponeurosporene; 4,4'-Diaponeurosporenic acid; Glucosyl-4,4'-diaponeurosporenoate; Staphyloxanthin; Rhodopinal; Rhodopinal glucoside; (2S,2'S)-Oscillol; (2S,2'S)-Oscillol 2,2'-di(alpha-L-fucoside); epsilon-Carotene; R.g.-Keto I; R.g.-Keto III; Thiothece-474; Okenone; Caloxanthin; Nostoxanthin; 7,8-Dihydro-beta-carotene; beta-Isorenieratene; Astaxanthin diester; Strigolactone ABC-rings; 5-Deoxystrigol; 7,9,9'-tricis-Neurosporene; 9,15,9'-tricis-zeta-Carotene; 15,9'-dicis-Phytofluene; 1-Hydroxy-1,2-dihydrolycopene; 4,4'-Diapolycopene; 4,4'-Diapolycopenedial; 4,4'-Diaponeurosporen-4-al; 4'-Apo-beta,psi-caroten-4'-al; 9-cis-beta-Carotene; 9-cis-10'-Apo-beta-carotenal; Carlactone; 4,4'-Diapolycopene-4,4'-dioate; Dihydroisopentenyldehydrorhodopin; Isopentenyldehydrorhodopin; Dihydrobisanhydrobacterioruberin; 1'-Hydroxy-1',2'-dihydro-beta,psi-caroten-4'-one; Bisanhydrobacterioruberin; Monoanhydrobacterioruberin; Bacterioruberin; Sorgomol; (11R)-Carlactonoic acid; (11R)-Methyl carlactonoate; (11R)-Hydroxymethyl carlactonoate

Related pathways:
Terpenoid backbone biosynthesis
